Pathway: Sulfur relay system - Oryzias latipes (Japanese medaka)
KEGG pathway ola04122
Organism: Oryzias latipes (Japanese medaka) (Eukaryotes > Animals > Fishes > other Teleostei)
Genes are placed on KEGG's reference pathway by orthology. The organism may not use every step.
Class: Genetic Information Processing > Folding, sorting and degradation

Ubiquitin and ubiquitin-like proteins (Ubls) are signalling messengers that control many cellular functions, such as cell proliferation, apoptosis, and DNA repair. It is suggested that Ub-protein modification evolved from prokaryotic sulfurtransfer systems. Molybdenum cofactor (Moco) and thiamin are sulfur-containing cofactors whose biosynthesis includes a key sulfur transfer step that uses unique sulfur carrier proteins, MoaD and ThiS. Ubiquitin, MoaD, and ThiS are all structurally related proteins whose C-termini are activated through adenylation by homologous E1-like enzymes. s2T biosynthesis may share similar chemistry with Moco and thiamin synthesis. In Saccharomyces cerevisiae, Urm1 and Uba4 function as part of a ubl protein conjugation system, though they have sequence homology to bacterial sulfur-transfer enzymes and the ability to function in sulfur transfer.

Interactions and regulation (reference wiring, genes placed by orthology):
- Key: -> activation, -| inhibition, => induced expression, =| repressed expression, --- binding, -+- dissociation, ..> indirect effect, -/- lost interaction, ... state change.
- mpst/101173123 [TST] -> mocs3
- ctu1 -> ctu2
- urm1 -> mocs3
- mocs2 --- mocs3

Genes:
- mpst (101169459): 3-mercaptopyruvate sulfurtransferase isoform X1 [K01011; EC 2.8.1.1, 2.8.1.2]
- 101173123: 3-mercaptopyruvate sulfurtransferase [K01011; EC 2.8.1.1, 2.8.1.2]
- mocs2 (101172945): molybdopterin synthase catalytic subunit [K03635; EC 2.8.1.12]
- mocs3 (101157580): adenylyltransferase and sulfurtransferase [K11996; EC 2.7.7.80, 2.8.1.11]
- urm1 (110014343): ubiquitin related modifier 1 [K12161]
- ctu1 (101167214): cytoplasmic tRNA 2-thiolation protein 1 [K14168; EC 2.7.7.-]
- ctu2 (101165369): cytoplasmic tRNA 2-thiolation protein 2 [K14169]
